Taurine biosynthesis in Hirondellea gigas

Class: Organosulfur biosynthesis. Proteins placed by automatic annotation (unreviewed entries).

Sub-pathway: hypotaurine from L-cysteine
Step 1 of 2: cysteine dioxygenase (EC 1.13.11.20). Genes: A0A6A7FLV8
  L-cysteine + O2 = 3-sulfino-L-alanine + H(+) [RHEA:20441]
